Organism: Ceratophyllum demersum
Source: MapMan bin assignment (PLAZA 5.0)

Genes assigned to this bin (9):
CDE02G0594, CDE02G0964, CDE02G1436, CDE03G0267, CDE06G0281, CDE06G1816, CDE07G0622, CDE07G1210, CDE07G2051

MapMan bin: Cell cycle organisation > cell cycle control > cyclin-dependent regulation > cyclin-dependent protein kinase inhibitor activities > inhibitor (SIM)
Identifier: 13.1.1.3.2
Parent bin: Cell cycle organisation > cell cycle control > cyclin-dependent regulation > cyclin-dependent protein kinase inhibitor activities
